# Integrated stress response (ISR) signaling pathway - Caproicibacterium argilliputei
KEGG pathway carl04156
Organism: Caproicibacterium argilliputei (Prokaryotes > Bacteria > Clostridia > Caproicibacterium)
Genes are placed on KEGG's reference pathway by orthology. The organism may not use every step.
Only part of this genome's gene assignments is listed here.
Class: Cellular Processes > Cell growth and death

Genes:
* dnaK (PXC00_13430): molecular chaperone DnaK [K04043]
* groL (PXC00_09860): chaperonin GroEL [K04077; EC 5.6.1.7]
* htpG (PXC00_09785): molecular chaperone HtpG [K04079]
